One subsystem of 512402.5 (emmamglass/ProbioticsAndWomensHealth), a genome-scale metabolic model of Mycobacterium heraklionense: 3 reactions and 4 genes.
The model file names no subsystems; reactions are grouped by the subsystem or pathway that their identifiers have in BiGG, VMH, KEGG or MetaCyc, so a group may be only a fragment of its pathway.
Gene identifiers with a prefix, such as lxy:O159_27230, appear to be sequence matches in KEGG and can belong to other species.

1. (R)-Prunasin beta-D-glucohydrolase, EC 3.2.1.118
   H2O + (R)-Prunasin ⇌ Mandelonitrile + ALPHA-D-GLUCOSE  (cytosol)
   Genes: lxy:O159_27230 or lse:F1C12_20855 or mfol:DXT68_14260

2. amygdalin beta-glucosidase, EC 3.2.1.117
   (R)-Prunasin + ALPHA-D-GLUCOSE ⇌ (R)-Amygdalin + H2O  (cytosol)
   Genes: lxy:O159_27230 or lse:F1C12_20855 or mfol:DXT68_14260

3. (5-Glutamyl)-peptide:amino-acid 5-glutamyltransferase, EC 2.3.2.2
   L-3-Cyanoalanine + L-Glutamate ⇌ gamma-Glutamyl-beta-cyanoalanine + H2O  (cytosol)
   Genes: amd:AMED_0106

Genes: lxy:O159_27230, lse:F1C12_20855, mfol:DXT68_14260, amd:AMED_0106

Subsystem: Cyanoamino acid metabolism